EMBL GEMs Streptomyces autolyticus CGMCC0516: Alternate Carbon Metabolism
Organism: Streptomyces autolyticus CGMCC0516
122 reactions and 143 genes.
The model file names no subsystems; reactions are grouped by the subsystem or pathway that their identifiers have in BiGG, VMH, KEGG or MetaCyc, so a group may be only a fragment of its pathway.

1. S-Propane-1,2-diol facilitated transport (12PPDt)
   (S)-Propane-1,2-diol [extracellular space] <=> (S)-Propane-1,2-diol [cytosol]
   Genes: WP_079258561.1 or WP_079259881.1

2. 2-dehydro-D-gluconate reductase (NADH) (2DGLCNRx)
   H+ + Nicotinamide adenine dinucleotide - reduced + 2-Dehydro-D-gluconate => D-Gluconate + Nicotinamide adenine dinucleotide  (cytosol)
   Genes: WP_079260262.1

3. 5-dehydro-D-gluconate reductase (5DGLCNR), EC 1.1.1.69
   5-Dehydro-D-gluconate + H+ + Nicotinamide adenine dinucleotide phosphate - reduced <=> D-Gluconate + Nicotinamide adenine dinucleotide phosphate  (cytosol)
   Genes: WP_069870346.1

4. Gluconokinase (GNK), EC 2.7.1.12
   ATP + D-Gluconate => 6-Phospho-D-gluconate + ADP + H+  (cytosol)
   Genes: WP_069870350.1

5. 2-dehydro-D-gluconate reductase (NADPH) (2DGLCNRy), EC 1.1.1.215
   H+ + Nicotinamide adenine dinucleotide phosphate - reduced + 2-Dehydro-D-gluconate => D-Gluconate + Nicotinamide adenine dinucleotide phosphate  (cytosol)
   Genes: WP_079260262.1

6. 2hh24dd hydratase (2HH24DDH1)
   H2O + 2-Hydroxyhepta-2-4-dienedioate => 2,4-Dihydroxyhept-2-enedioate  (cytosol)
   Genes: WP_079256719.1 or WP_079259218.1

7. 2,4-dihydroxyhept-2-ene-1,7-dioic acid aldolase (DHEDAA), EC 4.1.2.52
   2,4-Dihydroxyhept-2-enedioate => Pyruvate + Succinic semialdehyde  (cytosol)
   Genes: WP_069862588.1

8. Methylisocitrate lyase (MCITL2), EC 4.1.3.30
   Methylisocitrate <=> Pyruvate + Succinate  (cytosol)
   Genes: WP_069866985.1 or WP_079257980.1 or WP_079259678.1

9. 3-hydroxycinnamate hydroxylase (3HCINNMH), EC 1.14.13.127
   3-hydroxycinnamic acid + H+ + Nicotinamide adenine dinucleotide - reduced + O2 => 2,3-dihydroxicinnamic acid + H2O + Nicotinamide adenine dinucleotide  (cytosol)
   Genes: WP_079256705.1

10. 2,3-dihydroxycinnamate 1,2-dioxygenase (DHCINDO), EC 1.13.11.16
   2,3-dihydroxicinnamic acid + O2 => H+ + 2-hydroxy-6-ketononatrienedioate  (cytosol)

11. 2-hydroxy-6-ketononotrienedioate hydrolase (HKNTDH), EC 3.7.1.14
   H2O + 2-hydroxy-6-ketononatrienedioate => Fumarate + H+ + 2-Oxopent-4-enoate  (cytosol)
   Genes: WP_079256860.1

12. 2-oxopent-4-enoate hydratase (OP4ENH), EC 4.2.1.80
   H2O + 2-Oxopent-4-enoate => 4-Hydroxy-2-oxopentanoate  (cytosol)
   Genes: WP_079256719.1 or WP_079259723.1

13. 4-hydroxy-2-oxopentanoate aldolase (HOPNTAL), EC 4.1.3.39
   4-Hydroxy-2-oxopentanoate => Acetaldehyde + Pyruvate  (cytosol)
   Genes: WP_079259724.1

14. Aldehyde dehydrogenase (acetaldehyde, NAD) (ALDD2x), EC 1.2.1.5
   Acetaldehyde + H2O + Nicotinamide adenine dinucleotide => Acetate + 2 H+ + Nicotinamide adenine dinucleotide - reduced  (cytosol)
   Genes: WP_069860517.1 or WP_069860907.1 or WP_069869182.1 or WP_079255696.1 or WP_079259692.1

15. Aldehyde dehydrogenase (acetaldehyde, NADP) (ALDD2y), EC 1.2.1.5
   Acetaldehyde + H2O + Nicotinamide adenine dinucleotide phosphate => Acetate + 2 H+ + Nicotinamide adenine dinucleotide phosphate - reduced  (cytosol)
   Genes: WP_079259692.1

16. 3-(3-hydroxy-phenyl)propionate hydroxylase (3HPPPNH), EC 1.14.13.127
   3-(3-hydroxy-phenyl)propionate + H+ + Nicotinamide adenine dinucleotide - reduced + O2 => 3-(2,3-Dihydroxyphenyl)propanoate + H2O + Nicotinamide adenine dinucleotide  (cytosol)
   Genes: WP_079256705.1

17. 2,3-dihydroxypheylpropionate 1,2-dioxygenase (HPPPNDO), EC 1.13.11.16
   3-(2,3-Dihydroxyphenyl)propanoate + O2 => H+ + 2-Hydroxy-6-oxonona-2,4-diene-1,9-dioate  (cytosol)

18. 2-hydroxy-6-ketonona-2,4-dienedioic acid hydrolase (HKNDDH), EC 3.7.1.14
   H2O + 2-Hydroxy-6-oxonona-2,4-diene-1,9-dioate => H+ + 2-Oxopent-4-enoate + Succinate  (cytosol)
   Genes: WP_079256860.1

19. Arbutin 6-phosphate glucohydrolase (AB6PGH), EC 3.2.1.86
   Arbutin 6-phosphate + H2O => D-Glucose 6-phosphate + Hydroquinone  (cytosol)
   Genes: WP_079257655.1 or WP_079257760.1

20. Phosphoglucomutase (PGMT), EC 5.4.2.5
   D-Glucose 1-phosphate <=> D-Glucose 6-phosphate  (cytosol)
   Genes: WP_069865468.1 or WP_079259616.1

21. Alpha,alpha-trehalose-phosphate synthase (UDP-forming) (TRE6PS), EC 2.4.1.15
   D-Glucose 6-phosphate + UDPglucose => H+ + Alpha,alpha'-Trehalose 6-phosphate + UDP  (cytosol)
   Genes: WP_079258056.1

22. Trehalose-phosphatase (TRE6PP), EC 3.1.3.12
   H2O + Alpha,alpha'-Trehalose 6-phosphate => Phosphate + Trehalose  (cytosol)
   Genes: WP_069860347.1 and WP_087684230.1

23. Maltose trehalose isomerase (MTI), EC 5.4.99.16
   Trehalose <=> Maltose  (cytosol)
   Genes: WP_079259043.1 or WP_079259044.1

24. Amylomaltase (maltotriose) (AMALT1), EC 2.4.1.25
   Maltose + Maltotriose => D-Glucose + Maltotetraose  (cytosol)
   Genes: WP_079257650.1

25. Xylose isomerase (XYLI2), EC 5.3.1.5
   D-Glucose <=> D-Fructose  (cytosol)
   Genes: WP_069860714.1

26. Hexokinase (D-fructose:ATP) (HEX7), EC 2.7.1.4
   ATP + D-Fructose => ADP + D-Fructose 6-phosphate + H+  (cytosol)
   Genes: WP_069871298.1 or WP_079257216.1

27. Mannose-6-phosphate isomerase (MAN6PI), EC 5.3.1.8
   D-Mannose 6-phosphate <=> D-Fructose 6-phosphate  (cytosol)
   Genes: WP_079257883.1 or WP_079258666.1

28. Amylomaltase (maltotetraose) (AMALT2), EC 2.4.1.25
   Maltose + Maltotetraose => D-Glucose + Maltopentaose  (cytosol)
   Genes: WP_079257650.1

29. Amylomaltase (maltopentaose) (AMALT3), EC 2.4.1.25
   Maltose + Maltopentaose => D-Glucose + Maltohexaose  (cytosol)
   Genes: WP_079257650.1

30. Amylomaltase (maltohexaose) (AMALT4), EC 2.4.1.25
   Maltose + Maltohexaose => D-Glucose + Maltoheptaose  (cytosol)
   Genes: WP_079257650.1

31. Maltooligosyltrehalose synthase (maltoheptaose) (MOTS4)
   Maltoheptaose => Maltopentaosyltrehalose  (cytosol)
   Genes: WP_079259318.1

32. Maltooligosyltrehalose trehalohydrolase (maltopentaosyltrehalose) (MOTH4)
   H2O + Maltopentaosyltrehalose => Maltopentaose + Trehalose  (cytosol)
   Genes: WP_079259316.1

33. Maltooligosyltrehalose synthase (maltopentaose) (MOTS2)
   Maltopentaose => Maltotriosyltrehalose  (cytosol)
   Genes: WP_079259318.1

34. Maltooligosyltrehalose trehalohydrolase (maltotriosyltrehalose) (MOTH2)
   H2O + Maltotriosyltrehalose => Maltotriose + Trehalose  (cytosol)
   Genes: WP_079259316.1

35. Maltooligosyltrehalose synthase (maltohexaose) (MOTS3)
   Maltohexaose => Maltotetraosyltrehalose  (cytosol)
   Genes: WP_079259318.1

36. Maltooligosyltrehalose trehalohydrolase (maltotetraosyltrehalose) (MOTH3)
   H2O + Maltotetraosyltrehalose => Maltotetraose + Trehalose  (cytosol)
   Genes: WP_079259316.1

37. Maltooligosyltrehalose synthase (maltotetraose) (MOTS1)
   Maltotetraose => Maltosyltrehalose  (cytosol)
   Genes: WP_079259318.1

38. Maltooligosyltrehalose trehalohydrolase (maltosyltrehalose) (MOTH1)
   H2O + Maltosyltrehalose => Maltose + Trehalose  (cytosol)
   Genes: WP_079259316.1

39. N-acetylmuramate 6-phosphate hydrolase (ACM6PH), EC 4.2.1.126
   N-acetylmuramate 6-phosphate + H2O => N-Acetyl-D-glucosamine 6-phosphate + D-Lactate  (cytosol)
   Genes: WP_087684430.1

40. N-acetylglucosamine-6-phosphate deacetylase (AGDC), EC 3.5.1.25
   N-Acetyl-D-glucosamine 6-phosphate + H2O => Acetate + D-Glucosamine 6-phosphate  (cytosol)
   Genes: WP_079260370.1 or WP_087684231.1

41. Glucosamine-6-phosphate deaminase (G6PDA), EC 3.5.99.6
   D-Glucosamine 6-phosphate + H2O => D-Fructose 6-phosphate + Ammonium  (cytosol)
   Genes: WP_079255843.1

42. N-acetylmannosamine 6-phosphate epimerase (AMANAPEr), EC 5.1.3.9
   N-Acetyl-D-mannosamine 6-phosphate <=> N-Acetyl-D-glucosamine 6-phosphate  (cytosol)

43. N-Acetylneuraminate lyase (ACNML), EC 4.1.3.3
   N-Acetylneuraminate => N-Acetyl-D-mannosamine + Pyruvate  (cytosol)

44. N-acetyl-D-mannosamine kinase (AMANK), EC 2.7.1.60
   N-Acetyl-D-mannosamine + ATP => N-Acetyl-D-mannosamine 6-phosphate + ADP + H+  (cytosol)

45. Alcohol dehydrogenase (methanol) (ALCD1), EC 1.1.1.244
   Methanol + Nicotinamide adenine dinucleotide <=> Formaldehyde + H+ + Nicotinamide adenine dinucleotide - reduced  (cytosol)
   Genes: WP_079256720.1

46. Alcohol dehydrogenase (glycerol) (ALCD19), EC 1.1.1.72
   D-Glyceraldehyde + H+ + Nicotinamide adenine dinucleotide - reduced <=> Glycerol + Nicotinamide adenine dinucleotide  (cytosol)
   Genes: WP_079256720.1 or WP_079260609.1

47. Glycerol dehydrogenase (GLYCDx), EC 1.1.1.6
   Glycerol + Nicotinamide adenine dinucleotide => Dihydroxyacetone + H+ + Nicotinamide adenine dinucleotide - reduced  (cytosol)

48. Glycerol kinase (GLYK), EC 2.7.1.30
   ATP + Glycerol => ADP + Glycerol 3-phosphate + H+  (cytosol)
   Genes: WP_079255861.1 or WP_079256536.1 or WP_079259882.1 or WP_079260132.1

49. Glycerol-3-phosphatase (G3PT), EC 3.1.3.21
   Glycerol 3-phosphate + H2O => Glycerol + Phosphate  (cytosol)
   Genes: WP_079259616.1

50. Alcohol dehydrogenase (butanol) (ALCD4), EC 1.1.1, 1.1.1.-
   Nicotinamide adenine dinucleotide + Butanol <=> Butanal + H+ + Nicotinamide adenine dinucleotide - reduced  (cytosol)
   Genes: WP_079256720.1

51. Aldehyde dehydrogenase (butanal, NAD) (ALDD4)
   Butanal + H2O + Nicotinamide adenine dinucleotide => Butyrate (n-C4:0) + 2 H+ + Nicotinamide adenine dinucleotide - reduced  (cytosol)
   Genes: WP_069860517.1 or WP_069860907.1

52. Aldehyde dehydrogenase (phenylacetaldehyde, NAD) (ALDD19xr), EC 1.2.1.5
   H2O + Nicotinamide adenine dinucleotide + Phenylacetaldehyde <=> 2 H+ + Nicotinamide adenine dinucleotide - reduced + Phenylacetic acid  (cytosol)
   Genes: WP_069869182.1 or WP_079260752.1

53. Phenylacetate-CoA ligase (PACCOAL), EC 6.2.1.30
   ATP + Coenzyme A + Phenylacetic acid => AMP + Phenylacetyl-CoA + Diphosphate  (cytosol)
   Genes: WP_079256948.1 or WP_079259869.1

54. Ring 1,2-phenylacetyl-CoA epoxidase (NADPH) (PACCOAE)
   H+ + Nicotinamide adenine dinucleotide phosphate - reduced + O2 + Phenylacetyl-CoA => H2O + Nicotinamide adenine dinucleotide phosphate + Ring 1,2-epoxyphenylacetyl-CoA  (cytosol)
   Genes: WP_046088802.1 and WP_069861285.1 and WP_069861287.1 and WP_079258296.1 and WP_079258297.1

55. Ring 1,2-epoxyphenylacetyl-CoA isomerase (oxepin-CoA forming) (REPHACCOAI)
   Ring 1,2-epoxyphenylacetyl-CoA <=> 2-oxepin-2(3H)-ylideneacetyl-CoA  (cytosol)
   Genes: WP_069865074.1 or WP_079258915.1

56. Oxepin-CoA hydrolase/ 3-oxo-5,6-dehydrosuberyl-CoA semialdehyde dehydrogenase (NADP+) (OXCOAHDH)
   2-oxepin-2(3H)-ylideneacetyl-CoA + 2 H2O + Nicotinamide adenine dinucleotide phosphate => 3-oxo-5,6-dehydrosuberyl-CoA + 2 H+ + Nicotinamide adenine dinucleotide phosphate - reduced  (cytosol)

57. 3-oxo-5,6-dehydrosuberyl-CoA thiolase (OXDHCOAT), EC 2.3.1.223
   3-oxo-5,6-dehydrosuberyl-CoA + Coenzyme A => 2,3-dehydroadipyl-CoA + Acetyl-CoA  (cytosol)
   Genes: (WP_069865074.1 and WP_079257550.1) or (WP_079257550.1 and WP_079258915.1)

58. 2,3-dehydroadipyl-CoA hydratase (DHACOAH), EC 4.2.1.17
   2,3-dehydroadipyl-CoA + H2O <=> (3S)-3-Hydroxyadipyl-CoA  (cytosol)
   Genes: WP_069871380.1 or WP_079255926.1 or WP_079256079.1 or WP_079259299.1

59. 3-hydroxyadipyl-CoA dehydrogenase (NAD+) (HADPCOADH3), EC 1.1.1.35
   (3S)-3-Hydroxyadipyl-CoA + Nicotinamide adenine dinucleotide <=> H+ + Nicotinamide adenine dinucleotide - reduced + 3-Oxoadipyl-CoA  (cytosol)

60. Aldehyde dehydrogenase (propanal, NADP) (ALDD3y)
   H2O + Nicotinamide adenine dinucleotide phosphate + Propanal => 2 H+ + Nicotinamide adenine dinucleotide phosphate - reduced + Propionate (n-C3:0)  (cytosol)
   Genes: WP_079259692.1

61. Allantoate amidohydrolase (ALLTAMH), EC 3.5.3.9
   Allantoate + 2 H+ + 2 H2O => CO2 + 2 Ammonium + (-)-Ureidoglycolate  (cytosol)
   Genes: WP_079257900.1

62. Arginine deiminase (ARGDr), EC 3.5.3.6
   L-Arginine + H2O => L-Citrulline + Ammonium  (cytosol)
   Genes: WP_069867762.1 or WP_079260033.1

63. 6-phospho-beta-glucosidase (BGLA1)
   H2O + 6pgg c => D-Glucose 6-phosphate + D-Glucose  (cytosol)
   Genes: WP_079257655.1

64. 3,5-cyclic-nucleotide phosphodiesterase (CDGUNPD)
   H2O + Cyclic diguanosine monophosphate => H+ + 5-Phosphoguanylyl(3->5)guanosine  (cytosol)
   Genes: WP_069869166.1 or WP_069869886.1 or WP_079258944.1 or WP_079259084.1 or WP_079259225.1 or WP_087684419.1

65. Cytidine hydrolase (CYTDH), EC 3.2.2.8
   Cytidine + H2O => Cytosine + D-Ribose  (cytosol)
   Genes: WP_079255613.1

66. Ribokinase (RBK), EC 2.7.1.15
   ATP + D-Ribose => ADP + H+ + Alpha-D-Ribose 5-phosphate  (cytosol)
   Genes: WP_069864080.1 or WP_069866285.1 or WP_079260043.1

67. Deoxyribokinase (DRBK), EC 2.7.1.15
   ATP + Deoxyribose => 2-Deoxy-D-ribose 5-phosphate + ADP + H+  (cytosol)
   Genes: WP_069864080.1

68. Deoxyribose-phosphate aldolase (DRPA), EC 4.1.2.4
   2-Deoxy-D-ribose 5-phosphate => Acetaldehyde + Glyceraldehyde 3-phosphate  (cytosol)
   Genes: WP_079257936.1

69. Tagatose-bisphosphate aldolase (TGBPA), EC 4.1.2.40
   D-Tagatose 1,6-biphosphate <=> Dihydroxyacetone phosphate + Glyceraldehyde 3-phosphate  (cytosol)

70. Rhamnulose-1-phosphate aldolase (RMPA), EC 4.1.2.19
   L-Rhamnulose 1-phosphate <=> Dihydroxyacetone phosphate + L-Lactaldehyde  (cytosol)

71. Lactaldehyde dehydrogenase (LCADi), EC 1.2.1.22
   H2O + L-Lactaldehyde + Nicotinamide adenine dinucleotide => 2 H+ + L-Lactate + Nicotinamide adenine dinucleotide - reduced  (cytosol)
   Genes: WP_069860517.1 or WP_069860907.1 or WP_079259692.1 or WP_079260609.1

72. D(-)-tartrate dehydratase (DTARTD), EC 4.2.1.81
   D-tartrate => H2O + Oxaloacetate  (cytosol)
   Genes: WP_079258811.1

73. 2-methylcitrate synthase (MCITS), EC 2.3.3.5
   H2O + Oxaloacetate + Propanoyl-CoA => 2-Methylcitrate + Coenzyme A + H+  (cytosol)
   Genes: WP_079255827.1

74. Formyl-CoA Transferase (FORCT), EC 2.8.3.16
   Formyl-CoA + Oxalate <=> Formate + Oxalyl-CoA  (cytosol)
   Genes: WP_079259471.1

75. Fructose-1-phosphate kinase (FRUK), EC 2.7.1.56
   ATP + D-Fructose 1-phosphate => ADP + D-Fructose 1,6-bisphosphate + H+  (cytosol)
   Genes: WP_079258059.1 or WP_079258692.1

76. A-galactosidase (melibiose) (GALS3), EC 3.2.1.22
   H2O + Melibiose => D-Galactose + D-Glucose  (cytosol)
   Genes: WP_079259767.1 or WP_079259802.1

77. Galactokinase (GALKr), EC 2.7.1.6
   ATP + D-Galactose <=> ADP + Alpha-D-Galactose 1-phosphate + H+  (cytosol)
   Genes: WP_079258730.1

78. Glucarate dehydratase (GLCRD), EC 4.2.1.40
   D-Glucarate => 5-Dehydro-4-deoxy-D-glucarate + H2O  (cytosol)
   Genes: WP_079256255.1 or WP_079256437.1

79. 5-dehydro-4-deoxyglucarate aldolase (GLCRAL), EC 4.1.2.20
   5-Dehydro-4-deoxy-D-glucarate => 2-Hydroxy-3-oxopropanoate + Pyruvate  (cytosol)
   Genes: WP_079255985.1

80. Hydroxypyruvate isomerase (HPYRI), EC 5.3.1.22
   Hydroxypyruvate <=> 2-Hydroxy-3-oxopropanoate  (cytosol)
   Genes: WP_079255743.1 or WP_079256119.1

81. Tartronate semialdehyde reductase (TRSARr), EC 1.1.1.60
   2-Hydroxy-3-oxopropanoate + H+ + Nicotinamide adenine dinucleotide - reduced <=> (R)-Glycerate + Nicotinamide adenine dinucleotide  (cytosol)
   Genes: WP_079255744.1

82. Galactitol-1-phosphate dehydrogenase (GLTPD), EC 1.1.1.251, 1.1.1.
   Galactitol 1-phosphate + Nicotinamide adenine dinucleotide <=> H+ + Nicotinamide adenine dinucleotide - reduced + D-Tagatose 6-phosphate  (cytosol)
   Genes: WP_069860357.1 or WP_069867252.1 or WP_079258884.1

83. Phosphofructokinase (PFK_2), EC 2.7.1.56
   ATP + D-Tagatose 6-phosphate => ADP + H+ + D-Tagatose 1,6-biphosphate  (cytosol)
   Genes: WP_079258059.1

84. Glucuronate isomerase (D-glucuronate) (GUI1), EC 5.3.1.12
   D-Glucuronate <=> D-Fructuronate  (cytosol)

85. Mannonate oxidoreductase (MANAO), EC 1.1.1.57
   D-Mannonate + Nicotinamide adenine dinucleotide <=> D-Fructuronate + H+ + Nicotinamide adenine dinucleotide - reduced  (cytosol)
   Genes: WP_079260092.1

86. Hydroxypyruvate reductase (NADH) (HPYRRx), EC 1.1.1.81
   H+ + Hydroxypyruvate + Nicotinamide adenine dinucleotide - reduced => (R)-Glycerate + Nicotinamide adenine dinucleotide  (cytosol)
   Genes: WP_069862222.1 or WP_079260262.1

87. Hydroxypyruvate reductase (NADPH) (HPYRRy), EC 1.1.1.81
   H+ + Hydroxypyruvate + Nicotinamide adenine dinucleotide phosphate - reduced => (R)-Glycerate + Nicotinamide adenine dinucleotide phosphate  (cytosol)
   Genes: WP_079260262.1

88. L-idonate 5-dehydrogenase (IDOND), EC 1.1.1.366
   5-Dehydro-D-gluconate + H+ + Nicotinamide adenine dinucleotide - reduced <=> L-Idonate + Nicotinamide adenine dinucleotide  (cytosol)
   Genes: WP_079257956.1

89. L-indonate 5-dehydrogenase (NADP) (IDOND2), EC 1.1.1.264
   5-Dehydro-D-gluconate + H+ + Nicotinamide adenine dinucleotide phosphate - reduced => L-Idonate + Nicotinamide adenine dinucleotide phosphate  (cytosol)
   Genes: WP_079257956.1

90. Ketoinositol reductase (INOSR)
   Myo-Inositol + Nicotinamide adenine dinucleotide phosphate <=> H+ + Nicotinamide adenine dinucleotide phosphate - reduced + 2-Inosose  (cytosol)
   Genes: WP_079256345.1 or WP_079257721.1

91. B-galactosidase (LACZ), EC 3.2.1.23
   H2O + Lactose => D-Galactose + D-Glucose  (cytosol)
   Genes: WP_079259705.1 or WP_079260747.1 or WP_087684347.1

92. B-galactosidase (LACZpp), EC 3.2.1.23
   H2O + Lactose => D-Galactose + D-Glucose  (periplasm)
   Genes: WP_087684347.1

93. Malate decarboxylating oxidoreductase (decarboxylating) (MALDDH), EC 1.1.1.83
   D-Malate + Nicotinamide adenine dinucleotide => CO2 + Nicotinamide adenine dinucleotide - reduced + Pyruvate  (cytosol)
   Genes: WP_069869210.1

94. Methylmalonyl-CoA mutase (MMM)
   Succinyl-CoA => (S)-Methylmalonyl-CoA  (cytosol)
   Genes: WP_079259397.1

95. Methylmalonyl-CoA epimerase (MME), EC 5.1.99.1
   (R)-Methylmalonyl-CoA <=> (S)-Methylmalonyl-CoA  (cytosol)
   Genes: WP_069866786.1 or WP_079259564.1

96. Methylmalonyl-CoA mutase (MMM2), EC 5.4.99.2
   Succinyl-CoA => (R)-Methylmalonyl-CoA  (cytosol)
   Genes: WP_079255986.1 or WP_079259397.1 or (WP_069860425.1 and WP_079259943.1) or (WP_069870451.1 and WP_079257964.1)

97. D-mannonate hydrolyase (MNNH), EC 4.2.1.8
   D-Mannonate => 2-Dehydro-3-deoxy-D-gluconate + H2O  (cytosol)

98. 2-dehydro-3-deoxygluconokinase (DDGLK), EC 2.7.1.45
   2-Dehydro-3-deoxy-D-gluconate + ATP => 2-Dehydro-3-deoxy-D-gluconate 6-phosphate + ADP + H+  (cytosol)
   Genes: WP_079259369.1

99. Phosphoglycolate phosphatase (PGLYCP), EC 3.1.3.18
   2-Phosphoglycolate + H2O => Glycolate + Phosphate  (cytosol)
   Genes: WP_069864437.1 or WP_069872536.1 or WP_069874179.1 or WP_079258346.1 or WP_087684153.1

100. Glycolate oxidase (GLYCTO2)
   Glycolate + Ubiquinone-8 => Glyoxylate + Ubiquinol-8  (cytosol)
   Genes: WP_087684396.1

101. Glycolate oxidase (GLYCTO3)
   Glycolate + Menaquinone 8 => Glyoxylate + Menaquinol 8  (cytosol)
   Genes: WP_087684396.1

102. Glycolate oxidase (GLYCTO4)
   2-Demethylmenaquinone 8 + Glycolate => 2-Demethylmenaquinol 8 + Glyoxylate  (cytosol)
   Genes: WP_087684396.1

103. Phosphomannomutase (PMANM), EC 5.4.2.8
   D-Mannose 1-phosphate <=> D-Mannose 6-phosphate  (cytosol)
   Genes: WP_069865170.1 or WP_069871083.1 or WP_069873686.1 or WP_079257935.1

104. Mannose 6-phosphate phosphatase (MN6PP)
   H2O + D-Mannose 6-phosphate => D-Mannose + Phosphate  (cytosol)
   Genes: WP_079257134.1

105. Hexokinase (D-mannose:ATP) (HEX4), EC 2.7.1.7
   ATP + D-Mannose => ADP + H+ + D-Mannose 6-phosphate  (cytosol)
   Genes: WP_069871298.1

106. L-rhamnose isomerase (RMI), EC 5.3.1.14
   L-Rhamnose <=> L-Rhamnulose  (cytosol)
   Genes: WP_079259712.1

107. Rhamnulokinase (RMK), EC 2.7.1.5
   ATP + L-Rhamnulose => ADP + H+ + L-Rhamnulose 1-phosphate  (cytosol)
   Genes: WP_087684330.1

108. Sucrose hydrolyzing enzyme (SUCR), EC 3.2.1.48
   H2O + Sucrose => D-Fructose + D-Glucose  (cytosol)

109. Taurine dioxygenase (TAUDO), EC 1.14.11.17
   2-Oxoglutarate + O2 + Taurine => Aminoacetaldehyde + CO2 + H+ + Sulfite + Succinate  (cytosol)
   Genes: WP_087684140.1

110. Alpha,alpha-trehalase (periplasm) (TREHpp), EC 3.2.1.28
   H2O + Trehalose => 2 D-Glucose  (periplasm)

111. UDPglucose 4-epimerase (UDPG4E), EC 5.1.3.2
   UDPglucose <=> UDPgalactose  (cytosol)
   Genes: WP_069864274.1 or WP_069865461.1 or WP_069869937.1 or WP_079256120.1 or WP_079257202.1 or WP_079257583.1 or WP_079258729.1 or WP_079259311.1 or WP_079259977.1

112. Uridine hydrolase (URIH), EC 3.2.2.3
   H2O + Uridine => D-Ribose + Uracil  (cytosol)
   Genes: WP_079255613.1

113. 3-methyl-2-oxopentanoate dehydrogenase (ferredoxin) (VOR3b)
   (S)-3-Methyl-2-oxopentanoate + Coenzyme A + Ferredoxin (oxidized form 4:2) <=> CO2 + H+ + 2-Methylbutanoyl-CoA + Ferredoxin (reduced form 4:2)  (cytosol)

114. Xylose isomerase (XYLI1), EC 5.3.1.5
   D-Xylose <=> D-Xylulose  (cytosol)
   Genes: WP_069860714.1

115. Xylulokinase (XYLK), EC 2.7.1.17
   ATP + D-Xylulose => ADP + H+ + D-Xylulose 5-phosphate  (cytosol)
   Genes: WP_079256770.1 or WP_079259776.1 or WP_079260178.1

116. L-ribulose-phosphate 4-epimerase (RBP4E), EC 5.1.3.4
   L-Ribulose 5-phosphate <=> D-Xylulose 5-phosphate  (cytosol)
   Genes: WP_079257639.1 or WP_079258833.1

117. L-xylulokinase (XYLK2), EC 2.7.1.53
   ATP + L-Xylulose => ADP + H+ + L-Xylulose 5-phosphate  (cytosol)
   Genes: WP_079256773.1

118. L-xylulose 5-phosphate 3-epimerase (X5PL3E), EC 5.1.3.22
   L-Xylulose 5-phosphate => L-Ribulose 5-phosphate  (cytosol)
   Genes: WP_079259466.1

119. Gamma-glutamyl-gamma aminobutyric acid dehydrogenase (GGGABADr), EC 1.2.1.-
   Gamma-glutamyl-gamma-butyraldehyde + H2O + Nicotinamide adenine dinucleotide phosphate <=> Gamma-glutamyl-gamma aminobutyric acid + 2 H+ + Nicotinamide adenine dinucleotide phosphate - reduced  (cytosol)
   Genes: WP_069869182.1

120. Gamma-glutamyl-gamma-aminobutyric acid hydrolase (GGGABAH), EC 3.5.1.94
   Gamma-glutamyl-gamma aminobutyric acid + H2O => 4-Aminobutanoate + L-Glutamate  (cytosol)

121. Gamma glutamyl putrescine synthase (GGPTRCS), EC 6.3.1.11
   ATP + L-Glutamate + Putrescine => ADP + Gamma-glutamyl-putrescine + H+ + Phosphate  (cytosol)

122. Gamma glutamyl putrescine oxidase (GGPTRCO)
   Gamma-glutamyl-putrescine + H2O + O2 => Gamma-glutamyl-gamma-butyraldehyde + Hydrogen peroxide + Ammonium  (cytosol)
   Genes: WP_079256309.1 or WP_079259146.1

Genes: WP_079258561.1, WP_079259881.1, WP_079260262.1, WP_079256719.1, WP_079259218.1, WP_079256705.1, WP_069870346.1, WP_079257655.1, WP_079257760.1, WP_087684430.1, WP_079260370.1, WP_087684231.1, WP_079256720.1, WP_079260609.1, WP_069869182.1, WP_079260752.1, WP_069860517.1, WP_069860907.1, WP_079255696.1, WP_079259692.1, WP_079257900.1, WP_079257650.1, WP_069867762.1, WP_079260033.1, WP_069869166.1, WP_069869886.1, WP_079258944.1, WP_079259084.1, WP_079259225.1, WP_087684419.1, WP_079255613.1, WP_079259369.1, WP_069871380.1, WP_079255926.1, WP_079256079.1, WP_079259299.1, WP_069862588.1, WP_069864080.1, WP_079257936.1, WP_079258811.1, WP_079259471.1, WP_079258059.1, WP_079258692.1, WP_079259616.1, WP_079255843.1, WP_079258730.1, WP_079259767.1, WP_079259802.1, WP_079256309.1, WP_079259146.1, WP_079255985.1, WP_079256255.1, WP_079256437.1, WP_069860357.1, WP_069867252.1, WP_079258884.1, WP_087684396.1, WP_079255861.1, WP_079256536.1, WP_079259882.1, WP_079260132.1, WP_069870350.1, WP_069871298.1, WP_079257216.1, WP_079256860.1, WP_079259724.1, WP_079255743.1, WP_079256119.1, WP_069862222.1, WP_079257956.1, WP_079256345.1, WP_079257721.1, WP_079259705.1, WP_079260747.1, WP_087684347.1, WP_069869210.1, WP_079257883.1, WP_079258666.1, WP_079260092.1, WP_069866985.1, WP_079257980.1, WP_079259678.1, WP_079255827.1, WP_069866786.1, WP_079259564.1, WP_079259397.1, WP_079255986.1, WP_069860425.1, WP_079259943.1, WP_069870451.1, WP_079257964.1, WP_079257134.1, WP_079259316.1, WP_079259318.1, WP_079259043.1, WP_079259044.1, WP_079259723.1, WP_069865074.1, WP_079257550.1, WP_079258915.1, WP_046088802.1, WP_069861285.1, WP_069861287.1, WP_079258296.1, WP_079258297.1, WP_079256948.1, WP_079259869.1, WP_069864437.1, WP_069872536.1, WP_069874179.1, WP_079258346.1, WP_087684153.1, WP_069865468.1, WP_069865170.1, WP_069871083.1, WP_069873686.1, WP_079257935.1, WP_069866285.1, WP_079260043.1, WP_079257639.1, WP_079258833.1, WP_079259712.1, WP_087684330.1, WP_087684140.1, WP_069860347.1, WP_087684230.1, WP_079258056.1, WP_079255744.1, WP_069864274.1, WP_069865461.1, WP_069869937.1, WP_079256120.1, WP_079257202.1, WP_079257583.1, WP_079258729.1, WP_079259311.1, WP_079259977.1, WP_079259466.1, WP_069860714.1, WP_079256770.1, WP_079259776.1, WP_079260178.1, WP_079256773.1